2792977.4 (emmamglass/bacterialvaginosis_interactions): Pantothenate and CoA biosynthesis
Organism: Gardnerella piotii
9 reactions and 6 genes.
The model file names no subsystems; reactions are grouped by the subsystem or pathway that their identifiers have in BiGG, VMH, KEGG or MetaCyc, so a group may be only a fragment of its pathway.
The model names genes by KEGG entries, such as gvg:HMPREF0421_21225. These are probably homologs, not this organism's own genes.

reaction | equation | compartment | EC | gene rule | PMID
rxn06023_c: CoA:apo-[acyl-carrier-protein] pantetheinephosphotransferase | apo-ACP + CoA ⇌ Adenosine 3-5-bisphosphate + ACP | cytosol | 2.7.8.-, 2.7.8.7 | gvg:HMPREF0421_21225 | -
rxn33164_c: Acetolactate Synthase | 2 Pyruvate + H+ → ALCTT + CO2 | cytosol | 2.2.1.6 | gvg:HMPREF0421_20896 | -
rxn02128_c: ATP:pantothenate 4'-phosphotransferase | Pantetheine + ATP ⇌ Phosphopantetheine + ADP + H+ | cytosol | 2.7.1.33, 2.7.1.34 | gvh:HMPREF9231_0649 | -
rxn32643_c: Pantetheine-Phosphate Adenylyltransferase | Phosphopantetheine + ATP → Dephospho-CoA + PPi | cytosol | 2.7.7.3 | gvh:HMPREF9231_0402 | -
rxn33067_c: Dephospho-Coa Kinase | ATP + Dephospho-CoA → ADP + CoA + H+ | cytosol | 2.7.1.24 | gvh:HMPREF9231_0594 | -
rxn03047_c: ATP:pantothenate 4'-phosphotransferase | N-Pantothenoylcysteine + ATP ⇌ (R)-4'-Phosphopantothenoyl-L-cysteine + ADP + H+ | cytosol | 2.7.1.33 | gvh:HMPREF9231_0649 | -
rxn37906_c: (R)-Pantoate:NADP+ 2-oxidoreductase | Pantoate + NADP ⇌ 2-Dehydropantoate + NADPH + H+ | cytosol | 1.1.1.169 | gvg:HMPREF0421_20203 | -
rxn02130_c: (R)-pantetheine amidohydrolase | H2O + Pantetheine ⇌ PAN + Cysteamine | cytosol | 3.5.1.92 | - | -
rxn12510_c: ATP:pantothenate 4'-phosphotransferase | PAN + ATP ⇌ 4-phosphopantothenate + ADP + H+ | cytosol | 2.7.1.33 | gvh:HMPREF9231_0649 | -

Genes: gvh:HMPREF9231_0402, gvg:HMPREF0421_21225, gvg:HMPREF0421_20896, gvh:HMPREF9231_0649, gvh:HMPREF9231_0594, gvg:HMPREF0421_20203